One subsystem of EMBL GEMs Mycobacterium xenopi DSM 43995, a genome-scale metabolic model of Mycobacterium xenopi DSM 43995: 11 reactions and 13 genes.
The model file names no subsystems; reactions are grouped by the subsystem or pathway that their identifiers have in BiGG, VMH, KEGG or MetaCyc, so a group may be only a fragment of its pathway.

- Acetate + ATP <=> Acetyl phosphate + ADP in the cytosol. Acetate kinase (EC 2.7.2.15), encoded by WP_085193149.1.
- Acetyl-CoA + Phosphate <=> Acetyl phosphate + Coenzyme A in the cytosol. Phosphotransacetylase (EC 2.3.1.8), encoded by WP_085193150.1.
- Acetate + ATP + Coenzyme A => Acetyl-CoA + AMP + Diphosphate in the cytosol. Acetyl-CoA synthetase (EC 6.2.1.1), encoded by WP_085194937.1.
- Acetaldehyde + Coenzyme A + Nicotinamide adenine dinucleotide <=> Acetyl-CoA + H+ + Nicotinamide adenine dinucleotide - reduced in the cytosol. Acetaldehyde dehydrogenase (acetylating) (EC 1.2.1.10), encoded by WP_003923135.1.
- Acetol + H+ + Nicotinamide adenine dinucleotide phosphate - reduced => (S)-Propane-1,2-diol + Nicotinamide adenine dinucleotide phosphate in the cytosol. Aldose reductase (acetol), no gene assigned.
- Flavin adenine dinucleotide oxidized + L-Malate => Flavin adenine dinucleotide reduced + Oxaloacetate in the cytosol. (S)-Malate:(acceptor) oxidoreductase (EC 1.1.5.4), encoded by WP_085195025.1.
- Reduced glutathione + D-Lactaldehyde + Nicotinamide adenine dinucleotide <=> H+ + (R)-S-Lactoylglutathione + Nicotinamide adenine dinucleotide - reduced in the cytosol. D-Lactaldehyde NAD+ oxidoreductase (glutathione-formylating), encoded by WP_039890472.1 or WP_085194767.1 or WP_085196070.1.
- L-Lactate + 2 Ferricytochrome c => Pyruvate + 2 Ferrocytochrome c C42H53FeN8O6S2 in the cytosol. L LACD, encoded by WP_003923364.1.
- H+ + Pyruvate => Acetaldehyde + CO2 in the cytosol. Pyruvate decarboxylase (EC 4.1.1.1), encoded by WP_071700170.1.
- Acetaldehyde + H+ + Nicotinamide adenine dinucleotide - reduced => Ethanol + Nicotinamide adenine dinucleotide in the cytosol. Alcohol dehydrogenase  reverse rxn  acetaldehyde   ethanol (EC 1.1.1.71), encoded by WP_085196216.1.
- Ethanol + Nicotinamide adenine dinucleotide <=> Acetaldehyde + H+ + Nicotinamide adenine dinucleotide - reduced in the cytosol. Alcohol dehydrogenase (ethanol) (EC 1.1.1.71), encoded by WP_003920941.1 or WP_085194767.1 or WP_085196070.1 or WP_085196216.1 or WP_085197596.1.

Genes: WP_003923135.1, WP_085193149.1, WP_085194937.1, WP_085196216.1, WP_003920941.1, WP_085194767.1, WP_085196070.1, WP_085197596.1, WP_085195025.1, WP_039890472.1, WP_003923364.1, WP_085193150.1, WP_071700170.1

Subsystem: Pyruvate metabolism